Organism: Homo sapiens

Predicted complexes listed under this subunit:
MRNIP, [this subunit] [hu.MAP3]
MRNIP, SPART, [this subunit] [hu.MAP3]

Subunit: ANKRD44